Aromatic Compounds Degradation, B Ketoadipate pathway in Blastococcus saxobsidens DD2
Subsystem of EMBL GEMs Blastococcus saxobsidens DD2, a genome-scale metabolic model of Blastococcus saxobsidens DD2. It holds 13 reactions and 9 genes.
The model file names no subsystems; reactions are grouped by the subsystem or pathway that their identifiers have in BiGG, VMH, KEGG or MetaCyc, so a group may be only a fragment of its pathway.

1. 4-Coumarate:Coa Ligase (AMP-Forming), EC 6.2.1.12
   ATP + CoA + Trans 4 Hydroxycinnamate → AMP + Diphosphate + P coumaroyl CoA C30H38N7O18P3S1  (cytosol)
   Genes: WP_085972511.1

2. Enoyl CoA hydratasealdolase
   H2O + P coumaroyl CoA C30H38N7O18P3S1 → Acetyl-CoA + 4-Hydroxybenzaldehyde  (cytosol)

3. 4 hydroxybenzoate NADPHoxygen oxidoreductase  3 hydroxylating, EC 1.14.13.33
   4-Hydroxybenzoate + H+ + NADPH + O2 → H2O + NADP+ + 3,4-Dihydroxybenzoate  (cytosol)
   Genes: WP_014376751.1

4. Protocatechuate 3 4 dioxygenase, EC 1.13.11.3
   O2 + 3,4-Dihydroxybenzoate → 2 H+ + Cis,cis-Butadiene-1,2,4-tricarboxylate  (cytosol)
   Genes: WP_014376748.1 and WP_014376749.1

5. MUCCY kt, EC 5.5.1.2
   H+ + Cis,cis-Butadiene-1,2,4-tricarboxylate → 4-Carboxymuconolactone  (cytosol)

6. 4CMLCL kt, EC 4.1.1.44
   H+ + 4-Carboxymuconolactone → CO2 + 5-Oxo-4,5-dihydrofuran-2-acetate  (cytosol)
   Genes: WP_014376746.1

7. 3-oxoadipate enol-lactone hydrolase, EC 3.1.1.24
   H2O + 5-Oxo-4,5-dihydrofuran-2-acetate → H+ + 3-Oxoadipate  (cytosol)
   Genes: WP_041775768.1

8. 3-oxoadipate CoA-transferase, EC 2.8.3.6
   Succinyl-CoA + 3-Oxoadipate → 3-Oxoadipyl-CoA + Succinate  (cytosol)
   Genes: WP_014374323.1 and WP_014374324.1

9. Benzoate 1,2-dioxygenase, EC 1.14.12.10
   H+ + NADH + O2 + Benzoate → NAD+ + Cis-1,2-Dihydroxycyclohexa-3,5-diene-1-carboxylate  (cytosol)

10. 1,2-dihydrodihydroxybenzoate dehydrogenase, EC 1.3.1.25
   NAD+ + Cis-1,2-Dihydroxycyclohexa-3,5-diene-1-carboxylate → CO2 + NADH + Catechol  (cytosol)

11. Feruloyl coenzyme A synthetase  AMP forming, EC 6.2.1.34
   ATP + CoA + Ferulate → AMP + Diphosphate + Feruloyl-CoA  (cytosol)
   Genes: WP_085972511.1

12. Enoyl coa hydratasealdolase, EC 4.1.2.41
   H2O + Feruloyl-CoA → Acetyl-CoA + Vanillin  (cytosol)

13. VanillinNAD oxidoreductase, EC 1.2.1.67
   H2O + NAD+ + Vanillin → 2 H+ + NADH + Vanillate  (cytosol)
   Genes: WP_014375495.1

Genes: WP_014374323.1, WP_014374324.1, WP_085972511.1, WP_014376746.1, WP_014376751.1, WP_041775768.1, WP_014376748.1, WP_014376749.1, WP_014375495.1